Pentose phosphate pathway in Noviherbaspirillum autotrophicum

Class: Carbohydrate degradation. Proteins placed by automatic annotation (unreviewed entries).

Sub-pathway: D-ribose 5-phosphate from D-ribulose 5-phosphate (non-oxidative stage)
Step 1 of 1: ribose-5-phosphate isomerase (EC 5.3.1.6). Genes: rpiA (TSA66_09020, A0A0C1YKE3)
  aldehydo-D-ribose 5-phosphate = D-ribulose 5-phosphate [RHEA:14657]

Sub-pathway: D-glyceraldehyde 3-phosphate and beta-D-fructose 6-phosphate from D-ribose 5-phosphate and D-xylulose 5-phosphate (non-oxidative stage)
Step 2 of 3: transaldolase (EC 2.2.1.2). Genes: tal (TSA66_09095, A0A0C2BLU8)
  D-sedoheptulose 7-phosphate + D-glyceraldehyde 3-phosphate = D-erythrose 4-phosphate + beta-D-fructose 6-phosphate [RHEA:17053]

Sub-pathway: D-ribulose 5-phosphate from D-glucose 6-phosphate (oxidative stage)
Step 1 of 3: glucose-6-phosphate dehydrogenase (NADP(+)) (EC 1.1.1.49); glucose-6-phosphate dehydrogenase [NAD(P)(+)] (EC 1.1.1.363). Genes: zwf (TSA66_09085, A0A0C1YKF3)
  D-glucose 6-phosphate + NADP(+) = 6-phospho-D-glucono-1,5-lactone + NADPH + H(+) [RHEA:15841]
